Biotin biosynthesis in Amedibacterium intestinale 9CBEGH2

Genome GCF_010537335.1 (Erysipelotrichia); 1 of 8 orthologous groups present.

- UbiE, Ubiquinone/menaquinone biosynthesis C-methylase UbiE/MenG (COG2226): A9CBEGH2_RS01500 (WP_118277454.1, 238 aa), A9CBEGH2_RS03650 (WP_115714878.1, 253 aa), A9CBEGH2_RS04605 (WP_118276898.1, 265 aa)
Not found in this genome: CypX (COG2124), BioW (COG1424), BioF (COG0156), BioA (COG0161), BioD (COG0132), BioB (COG0502), BirA2 (COG0340)
